A KEGG organism pathway
Organism: Paroceanicella profunda (Prokaryotes > Bacteria > Alphaproteobacteria > Paroceanicella)
The steps and any description are KEGG's general ones. This genome's genes are matched to them by orthology.

[Reactions]
UDP-glucose <=> UDP-glucuronate. UDP-glucose + H2O + 2 NAD+ <=> UDP-glucuronate + 2 NADH + 2 H+ (R00286, EC 1.1.1.22). Catalysed by UDPglucose 6-dehydrogenase: FDP22_23235.
D-Xylulose <=> D-Xylulose 5-phosphate. ATP + D-Xylulose <=> ADP + D-Xylulose 5-phosphate (R01639, EC 2.7.1.17). Catalysed by xylulokinase: xylB (FDP22_08035), FDP22_18295.
D-Glucose 1-phosphate => UDP-glucose. UTP + D-Glucose 1-phosphate <=> Diphosphate + UDP-glucose (R00289, EC 2.7.7.9). Catalysed by UTP--glucose-1-phosphate uridylyltransferase: galU (FDP22_02770), FDP22_08320, FDP22_13955.
D-Fructuronate <=> D-Mannonate. D-Mannonate + NAD+ <=> D-Fructuronate + NADH + H+ (R02454, EC 1.1.1.57). Catalysed by fructuronate reductase: FDP22_05870.
D-Mannonate <=> 2-Dehydro-3-deoxy-D-gluconate. D-Mannonate <=> 2-Dehydro-3-deoxy-D-gluconate + H2O (R05606, EC 4.2.1.8). Catalysed by mannonate dehydratase: uxuA (FDP22_05875).
D-Tagaturonate => D-Altronate. D-Altronate + NAD+ <=> D-Tagaturonate + NADH + H+ (R02555, EC 1.1.1.58). Catalysed by tagaturonate reductase: FDP22_21110.
D-Xylonate <=> 2-Dehydro-3-deoxy-D-xylonate. D-Xylonate <=> 2-Dehydro-3-deoxy-D-xylonate + H2O (R02429, EC 4.2.1.82). Catalysed by xylonate dehydratase: FDP22_12835.
2,5-Dioxopentanoate => 2-Oxoglutarate. 2,5-Dioxopentanoate + NADP+ + H2O <=> 2-Oxoglutarate + NADPH + H+ (R00264, EC 1.2.1.26). Catalysed by 2,5-dioxopentanoate dehydrogenase: FDP22_19470.
2,5-Dioxopentanoate => 2-Oxoglutarate. 2,5-Dioxopentanoate + NAD+ + H2O <=> 2-Oxoglutarate + NADH + H+ (R11768, EC 1.2.1.-). Catalysed by alpha-ketoglutaric semialdehyde dehydrogenase: FDP22_12830.
D-Xylose <=> D-Xylulose (R01432, EC 5.3.1.5). Catalysed by xylose isomerase: xylA (FDP22_20840).
2-Dehydro-3-deoxy-D-gluconate <=> (4S)-4,6-Dihydroxy-2,5-dioxohexanoate. 2-Dehydro-3-deoxy-D-gluconate + NAD+ <=> (4S)-4,6-Dihydroxy-2,5-dioxohexanoate + NADH + H+ (R01542, EC 1.1.1.127). Catalysed by 2-dehydro-3-deoxy-D-gluconate 5-dehydrogenase: FDP22_19095.
D-Ribulose 5-phosphate <=> D-Xylulose 5-phosphate (R01529, EC 5.1.3.1). Catalysed by ribulose-phosphate 3-epimerase: FDP22_07915, FDP22_13885.
D-Ribulose 1-phosphate <=> Glycerone phosphate + Glycolaldehyde (R12696, EC 4.1.2.17). Catalysed by L-fuculose-phosphate aldolase: FDP22_19250.

This pathway is Pentose and glucuronate interconversions - Paroceanicella profunda.
KEGG pathway ppru00040
Class: Metabolism > Carbohydrate metabolism
